One subsystem of Chlorella Ohadii GEM (fayazsoleymani/c_ohadii_GEM), a genome-scale metabolic model of Chlorella ohadii: 5 reactions and 4 genes.

1. 10-formyltetrahydrofolate hydrolase;formyltetrahydrofolate deformylase, EC 3.5.1.10
   FORMYL-THF-GLU-N + H2O -> H+ + THF-GLU-N + formate  (mitochondrion)
   Genes: KAI7842471.1

2. methenyltetrahydrofolate cyclohydrolase;methenyl tetrahydrofolate cyclohydrolase;5,10-methenyl-tetrahydropteroyl-[gamma-Glu] 5-hydrolase (decyclizing);5,10-methenyltetrahydrofolate 5-hydrolase (decyclizing)
   H+ + FORMYL-THF-GLU-N -> 5-10-METHENYL-THF-GLU-N + H2O  (cytoplasm)
   Genes: KAI7838192.1 and KAI7845704.1

3. NADP-dependent methylenetetrahydrofolate dehydrogenase;NADP+-dependent methylenetetrahydrofolate dehydrogenase;NADP-dependent methylene tetrahydrofolate dehydrogenase;5,10-methylenetetrahydrofolate:NADP+ oxidoreductase
   5-10-METHENYL-THF-GLU-N + NADPH -> METHYLENE-THF-GLU-N + NADP+  (cytoplasm)
   Genes: KAI7838192.1 and KAI7845704.1

4. methenyltetrahydrofolate cyclohydrolase;methenyl tetrahydrofolate cyclohydrolase;5,10-methenyl-tetrahydropteroyl-[gamma-Glu] 5-hydrolase (decyclizing);5,10-methenyltetrahydrofolate 5-hydrolase (decyclizing)_mitochondrion
   FORMYL-THF-GLU-N + H+ -> H2O + 5-10-METHENYL-THF-GLU-N  (mitochondrion)
   Genes: KAI7845206.1

5. NADP-dependent methylenetetrahydrofolate dehydrogenase;NADP+-dependent methylenetetrahydrofolate dehydrogenase;NADP-dependent methylene tetrahydrofolate dehydrogenase;5,10-methylenetetrahydrofolate:NADP+ oxidoreductase_mitochondrion
   NADPH + 5-10-METHENYL-THF-GLU-N -> NADP+ + METHYLENE-THF-GLU-N  (mitochondrion)
   Genes: KAI7845206.1

Subsystem: formaldehyde oxidation VII (THF pathway)